A KEGG organism pathway
Organism: Rhizobium jaguaris (Prokaryotes > Bacteria > Alphaproteobacteria > Rhizobium)
Genes are placed on KEGG's reference pathway by orthology. The organism may not use every step.

[Reaction sequence 1 (genes listed for only part of it)]
1. L-Glutamate => 4-Aminobutanoate. Reaction R00261. No gene is listed for this step.
2. 4-Aminobutanoate <=> Succinate semialdehyde. 4-Aminobutanoate + 2-Oxoglutarate <=> Succinate semialdehyde + L-Glutamate (R01648, EC 2.6.1.19). Catalysed by 4-aminobutyrate aminotransferase: CCGE525_00450; 4-aminobutyrate aminotransferase / (S)-3-amino-2-methylpropionate transaminase / 5-aminovalerate transaminase: CCGE525_20415.
3. Succinate semialdehyde => Succinate. Succinate semialdehyde + NAD+ + H2O <=> Succinate + NADH + H+ (R00713, EC 1.2.1.16). Catalysed by succinate-semialdehyde dehydrogenase / glutarate-semialdehyde dehydrogenase: CCGE525_00445, CCGE525_22795, CCGE525_28085, CCGE525_30290, CCGE525_30465, CCGE525_35445. Alternatively: Succinate semialdehyde + NADP+ + H2O <=> Succinate + NADPH + H+ (R00714, EC 1.2.1.16, 1.2.1.79). Catalysed by succinate-semialdehyde dehydrogenase / glutarate-semialdehyde dehydrogenase: CCGE525_00445, CCGE525_22795, CCGE525_28085, CCGE525_30290, CCGE525_30465, CCGE525_35445.

[Reaction sequence 2 (genes listed for only part of it)]
1. Acetyl-CoA <=> Acetoacetyl-CoA. 2 Acetyl-CoA <=> CoA + Acetoacetyl-CoA (R00238, EC 2.3.1.9). Catalysed by acetyl-CoA C-acetyltransferase: CCGE525_03895, CCGE525_20715, CCGE525_21410.
2. Acetoacetyl-CoA + Acetyl-CoA => (S)-3-Hydroxy-3-methylglutaryl-CoA. Reaction R01978. No gene is listed for this step.
3. (S)-3-Hydroxy-3-methylglutaryl-CoA => Acetoacetate + Acetyl-CoA. (S)-3-Hydroxy-3-methylglutaryl-CoA <=> Acetyl-CoA + Acetoacetate (R01360, EC 4.1.3.4). Catalysed by hydroxymethylglutaryl-CoA lyase: CCGE525_06185.
4. Acetoacetate <=> (R)-3-Hydroxybutanoate. (R)-3-Hydroxybutanoate + NAD+ <=> Acetoacetate + NADH + H+ (R01361, EC 1.1.1.30). Catalysed by 3-hydroxybutyrate dehydrogenase: CCGE525_14445, CCGE525_33960.
5. From the product of step 3: Acetoacetate => Acetone. Reaction R01366. No gene is listed for this step.

[Further reactions]
- Acetoacetate => Acetoacetyl-CoA. ATP + Acetoacetate + CoA <=> AMP + Diphosphate + Acetoacetyl-CoA (R01357, EC 6.2.1.16). Catalysed by acetoacetyl-CoA synthetase: CCGE525_04440.
- Propan-2-ol <=> Acetone. Propan-2-ol + NAD+ <=> Acetone + NADH + H+ (R10703, EC 1.1.1.-). Catalysed by alcohol dehydrogenase: CCGE525_33550; NAD+-dependent secondary alcohol dehydrogenase Adh1: CCGE525_05480.
- Succinate <=> Fumarate. Quinone + Succinate <=> Hydroquinone + Fumarate (R02164, EC 1.3.5.1). Catalysed by succinate dehydrogenase flavoprotein subunit: CCGE525_19855; succinate dehydrogenase iron-sulfur subunit: CCGE525_19850; succinate dehydrogenase cytochrome b subunit: sdhC (CCGE525_19865); succinate dehydrogenase membrane anchor subunit: sdhD (CCGE525_19860).
- (R)-Malate <=> Pyruvate. (R)-Malate + NAD+ <=> Pyruvate + CO2 + NADH + H+ (R00215, EC 1.1.1.83). Catalysed by tartrate dehydrogenase/decarboxylase / D-malate dehydrogenase: CCGE525_28090, CCGE525_30470.
- Pyruvate => (S)-2-Acetolactate. (S)-2-Acetolactate + CO2 <=> 2 Pyruvate (R00226, EC 2.2.1.6). Catalysed by acetolactate synthase I/II/III large subunit: CCGE525_12515, CCGE525_13050, CCGE525_24900, CCGE525_26530, CCGE525_27820, CCGE525_31650, CCGE525_35725, CCGE525_37805; acetolactate synthase I/III small subunit: ilvN (CCGE525_12510).
- (R)-Acetoin <=> (R,R)-Butane-2,3-diol. (R,R)-Butane-2,3-diol + NAD+ <=> (R)-Acetoin + NADH + H+ (R02946, EC 1.1.1.4). Catalysed by (R,R)-butanediol dehydrogenase / meso-butanediol dehydrogenase / diacetyl reductase: CCGE525_27605; meso-butanediol dehydrogenase / (S,S)-butanediol dehydrogenase / diacetyl reductase: CCGE525_27230, CCGE525_27600.
- Diacetyl => (R)-Acetoin. (R)-Acetoin + NAD+ <=> Diacetyl + NADH + H+ (R02855, EC 1.1.1.303). Catalysed by (R,R)-butanediol dehydrogenase / meso-butanediol dehydrogenase / diacetyl reductase: CCGE525_27605; meso-butanediol dehydrogenase / (S,S)-butanediol dehydrogenase / diacetyl reductase: CCGE525_27230, CCGE525_27600.
- Diacetyl => (S)-Acetoin. Diacetyl + NADH + H+ <=> (S)-Acetoin + NAD+ (R09078, EC 1.1.1.304). Catalysed by meso-butanediol dehydrogenase / (S,S)-butanediol dehydrogenase / diacetyl reductase: CCGE525_27230, CCGE525_27600.
- (S)-Acetoin <=> (S,S)-Butane-2,3-diol. (S,S)-Butane-2,3-diol + NAD+ <=> (S)-Acetoin + NADH + H+ (R03707, EC 1.1.1.76). Catalysed by meso-butanediol dehydrogenase / (S,S)-butanediol dehydrogenase / diacetyl reductase: CCGE525_27230, CCGE525_27600.
- Butanoyl-CoA => Crotonoyl-CoA. Butanoyl-CoA + FAD <=> FADH2 + Crotonoyl-CoA (R01175, EC 1.3.8.1). Catalysed by butyryl-CoA dehydrogenase: CCGE525_26175.
- Crotonoyl-CoA <=> (S)-3-Hydroxybutanoyl-CoA. (S)-3-Hydroxybutanoyl-CoA <=> Crotonoyl-CoA + H2O (R03026, EC 4.2.1.150, 4.2.1.17). Catalysed by enoyl-CoA hydratase: CCGE525_02835; short-chain-enoyl-CoA hydratase: CCGE525_01465, CCGE525_18645; 3-hydroxyacyl-CoA dehydrogenase / enoyl-CoA hydratase / 3-hydroxybutyryl-CoA epimerase: CCGE525_03900.
- (S)-3-Hydroxybutanoyl-CoA <=> Acetoacetyl-CoA. (S)-3-Hydroxybutanoyl-CoA + NAD+ <=> Acetoacetyl-CoA + NADH + H+ (R01975, EC 1.1.1.35). Catalysed by 3-hydroxyacyl-CoA dehydrogenase / enoyl-CoA hydratase / 3-hydroxybutyryl-CoA epimerase: CCGE525_03900; 3-hydroxyacyl-CoA dehydrogenase: CCGE525_16515.
- (S)-3-Hydroxybutanoyl-CoA <=> Acetoacetyl-CoA. (S)-3-Hydroxybutanoyl-CoA + NADP+ <=> Acetoacetyl-CoA + NADPH + H+ (R01976, EC 1.1.1.157). Catalysed by 3-hydroxybutyryl-CoA dehydrogenase: CCGE525_19290.
- (S)-3-Hydroxybutanoyl-CoA <=> (R)-3-Hydroxybutanoyl-CoA (R03276, EC 5.1.2.3). Catalysed by 3-hydroxyacyl-CoA dehydrogenase / enoyl-CoA hydratase / 3-hydroxybutyryl-CoA epimerase: CCGE525_03900.
- (R)-3-Hydroxybutanoyl-CoA <=> Acetoacetyl-CoA. (R)-3-Hydroxybutanoyl-CoA + NADP+ <=> Acetoacetyl-CoA + NADPH + H+ (R01977, EC 1.1.1.36). Catalysed by acetoacetyl-CoA reductase: phbB (CCGE525_21405).
- (R)-3-Hydroxybutanoyl-CoA <=> Poly-beta-hydroxybutyrate. n (R)-3-Hydroxybutanoyl-CoA <=> Poly-beta-hydroxybutyrate + n CoA (R04254, EC 2.3.1.304). Catalysed by poly[(R)-3-hydroxyalkanoate] polymerase subunit PhaC: phaC (CCGE525_09510).
- Poly-beta-hydroxybutyrate <=> (R)-3-((R)-3-Hydroxybutanoyloxy)butanoate. Poly-beta-hydroxybutyrate + H2O <=> Poly[(R)-3-hydroxybutanoate]x + (R)-3-((R)-3-Hydroxybutanoyloxy)butanoate (R05118, EC 3.1.1.75). Catalysed by poly(3-hydroxybutyrate) depolymerase: phaZ (CCGE525_00095).
- Maleic acid <=> Fumarate (R01087, EC 5.2.1.1). Catalysed by maleate isomerase: CCGE525_26745, CCGE525_35485, CCGE525_37395.
- 2-Hydroxyglutarate <=> 2-Hydroxyglutaryl-CoA. Acetyl-CoA + 2-Hydroxyglutarate <=> Acetate + 2-Hydroxyglutaryl-CoA (R04000, EC 2.8.3.12). Catalysed by glutaconate CoA-transferase, subunit A: CCGE525_29955; glutaconate CoA-transferase, subunit B: CCGE525_29960.
- Succinyl-CoA <=> Succinate. Succinyl-CoA + Acetate <=> Acetyl-CoA + Succinate (R10343, EC 2.8.3.18). Catalysed by succinyl-CoA:acetate CoA-transferase: CCGE525_33525.
- meso-2,3-Butanediol <=> (S)-Acetoin. meso-2,3-Butanediol + NAD+ <=> (S)-Acetoin + NADH + H+ (R10504, EC 1.1.1.-). Catalysed by (R,R)-butanediol dehydrogenase / meso-butanediol dehydrogenase / diacetyl reductase: CCGE525_27605.
- meso-2,3-Butanediol <=> (R)-Acetoin. meso-2,3-Butanediol + NAD+ <=> (R)-Acetoin + NADH + H+ (R10505, EC 1.1.1.-). Catalysed by meso-butanediol dehydrogenase / (S,S)-butanediol dehydrogenase / diacetyl reductase: CCGE525_27230, CCGE525_27600.
- Propane => Propan-2-ol. Propane + NADH + H+ + Oxygen <=> Propan-2-ol + NAD+ + H2O (R10702, EC 1.14.13.227). Catalysed by propane 2-monooxygenase large subunit: CCGE525_05455; propane 2-monooxygenase small subunit: CCGE525_05445; propane monooxygenase reductase component: CCGE525_05450; propane monooxygenase coupling protein: CCGE525_05440.

[Compounds on the reference map, across all species]
Pyruvate; Acetyl-CoA; L-Glutamate; 2-Oxoglutarate; Succinate; Succinyl-CoA; Fumarate; Methanol; Butanoyl-CoA; Acetoacetate; Acetone; Succinate semialdehyde; Butanoic acid; Acetoacetyl-CoA; 4-Aminobutanoate; (S)-3-Hydroxy-3-methylglutaryl-CoA; (R)-Malate; Diacetyl; (R)-Acetoin; Crotonoyl-CoA; 4-Hydroxybutanoic acid; (R)-3-Hydroxybutanoate; (S)-3-Hydroxybutanoyl-CoA; Maleic acid; Butanal; (S)-Acetoin; Propan-2-ol; Vinylacetyl-CoA; Glutaconyl-1-CoA; Butanoylphosphate; 2-Hydroxyglutarate; (R,R)-Butane-2,3-diol; (S,S)-Butane-2,3-diol; 2-Hydroxyglutaryl-CoA; (R)-3-Hydroxybutanoyl-CoA; (R)-3-((R)-3-Hydroxybutanoyloxy)butanoate; (S)-2-Acetolactate; 1-Butanol; Poly-beta-hydroxybutyrate; 3-Butynoate; 3-Butyn-1-al; 3-Butyn-1-ol; 4-Hydroxybutyryl-CoA; Methyl acetate; meso-2,3-Butanediol; Propane; Butane

Name of this pathway: Butanoate metabolism - Rhizobium jaguaris
KEGG pathway rjg00650
Class: Metabolism > Carbohydrate metabolism

[Related pathways]
- Glycolysis / Gluconeogenesis; Citrate cycle (TCA cycle); Alanine, aspartate and glutamate metabolism; Arginine and proline metabolism; Pyruvate metabolism; Vitamin B6 metabolism
